Organism: Pseudodesulfovibrio piezophilus C1TLV30. Proteins placed by automatic annotation (unreviewed entries).

Other members. Genes: pgpA (BN4_10223, M1WUJ8)

Pathway: phosphatidylglycerol biosynthesis (phospholipid metabolism) in Pseudodesulfovibrio piezophilus C1TLV30.
